Pathway: Carbapenem biosynthesis - Brenneria rubrifaciens
KEGG pathway brb00332
Organism: Brenneria rubrifaciens (Prokaryotes > Bacteria > Enterobacteria > Brenneria)
Genes are placed on KEGG's reference pathway by orthology. The organism may not use every step.
Class: Metabolism > Biosynthesis of other secondary metabolites

[Reactions]
  L-Glutamate => L-Glutamyl 5-phosphate. ATP + L-Glutamate <=> ADP + L-Glutamyl 5-phosphate (R00239, EC 2.7.2.11). Catalysed by glutamate 5-kinase: EH207_04315.
  L-Glutamyl 5-phosphate => L-Glutamate 5-semialdehyde. L-Glutamate 5-semialdehyde + Orthophosphate + NADP+ <=> L-Glutamyl 5-phosphate + NADPH + H+ (R03313, EC 1.2.1.41). Catalysed by glutamate-5-semialdehyde dehydrogenase: proA (EH207_04320).
